Organism: Photobacterium frigidiphilum. Proteins placed by automatic annotation (unreviewed entries).

Sub-pathway: CTP from cytidine
Step 1 of 3: uridine/cytidine kinase (EC 2.7.1.48). Genes: udk (C9J12_00475, A0A2T3JRQ3)
  cytidine + ATP = CMP + ADP + H(+) [RHEA:24674]
  uridine + ATP = UMP + ADP + H(+) [RHEA:16825]

Pathway: CTP biosynthesis via salvage pathway (pyrimidine metabolism) in Photobacterium frigidiphilum.
